Menaquinone biosynthesis in Martinezella miluonensis

Class: Quinol/quinone metabolism. Proteins placed by automatic annotation (unreviewed entries).

Sub-pathway: menaquinol from 1,4-dihydroxy-2-naphthoate
Step 2 of 2: demethylmenaquinone methyltransferase (EC 2.1.1.163); 2-methoxy-6-polyprenyl-1,4-benzoquinol methylase (EC 2.1.1.201). Genes: ubiE (GA0061102_1001223, A0A1C3TZ38)
  a 2-demethylmenaquinol + S-adenosyl-L-methionine = a menaquinol + S-adenosyl-L-homocysteine + H(+) [RHEA:42640]
  a 2-methoxy-6-(all-trans-polyprenyl)benzene-1,4-diol + S-adenosyl-L-methionine = a 5-methoxy-2-methyl-3-(all-trans-polyprenyl)benzene-1,4-diol + S-adenosyl-L-homocysteine + H(+) [RHEA:28286]
